Organism: Petunia axillaris
Source: MapMan bin assignment (PLAZA 5.0)

Genes assigned to this bin (1):
- Peaxi162Scf00103g00024

MapMan bin: RNA processing > organelle machinery > RNA modification > C-to-U RNA editing > PPR-type RNA editing factor activities > RNA editing factor (OTP87)
Identifier: 16.11.3.3.4.28
Parent bin: RNA processing > organelle machinery > RNA modification > C-to-U RNA editing > PPR-type RNA editing factor activities
